Pathway: Nucleotide excision repair - Roseobacter fucihabitans
KEGG pathway rfu03420
Organism: Roseobacter fucihabitans (Prokaryotes > Bacteria > Alphaproteobacteria > Roseobacter)
Derived from the reference map by orthology, which does not show that the pathway is active here.
Class: Genetic Information Processing > Replication and repair

Nucleotide excision repair (NER) is a mechanism to recognize and repair bulky DNA damage caused by compounds, environmental carcinogens, and exposure to UV-light. In humans hereditary defects in the NER pathway are linked to at least three diseases: xeroderma pigmentosum (XP), Cockayne syndrome (CS), and trichothiodystrophy (TTD). The repair of damaged DNA involves at least 30 polypeptides within two different sub-pathways of NER known as transcription-coupled repair (TCR-NER) and global genome repair (GGR-NER). TCR refers to the expedited repair of lesions located in the actively transcribed strand of genes by RNA polymerase II (RNAP II). In GGR-NER the first step of damage recognition involves XPC-hHR23B complex together with XPE complex (in prokaryotes, uvrAB complex). The following steps of GGR-NER and TCR-NER are similar.

## Genes
  mfd (ROLI_021560): (GenBank) Transcription-repair-coupling factor [K03723; EC 5.6.2.4]
  uvrA (ROLI_024260): (GenBank) UvrABC system protein [K03701]
  uvrB (ROLI_034410): (GenBank) UvrABC system protein [K03702]
  uvrC (ROLI_034760): (GenBank) UvrABC system protein [K03703]
